Monobactam biosynthesis - Oxalobacter aliiformigenes
KEGG pathway oal00261
Organism: Oxalobacter aliiformigenes (Prokaryotes > Bacteria > Betaproteobacteria > Oxalobacter)
The steps and any description are KEGG's general ones. This genome's genes are matched to them by orthology.
Class: Metabolism > Biosynthesis of other secondary metabolites

Monobactams are beta-lactam antibiotics containing a monocyclic beta-lactam nucleus, which is structurally different from penicillin and cephalosporin core structures with another fused ring. This diagram shows biosynthesis of nocardicin A, a naturally occurring monobactam, via the pentapeptide formed by condensation of L-4-hydroxyphenylglycine (L-pHPG), L-arginine and L-serine. Other naturally occurring monobactams are also shown but the biosynthetic pathway is not yet fully characterized. Sulfazecin and other 3-aminomonobactamic acid derivatives are derived from serine or threonine, and tabtoxinine-beta-lactam is a phytotoxin. Aztreonam, a synthetic monobactam originally isolated as SQ 26,180 from Chromobacterium violaceum, is the first clinically used monobactam.

## Reactions
  L-Aspartate => 4-Phospho-L-aspartate. ATP + L-Aspartate <=> ADP + 4-Phospho-L-aspartate (R00480, EC 2.7.2.4). Catalysed by aspartate kinase: NB647_09355.
  Pyruvate + L-Aspartate 4-semialdehyde => (2S,4S)-4-Hydroxy-2,3,4,5-tetrahydrodipicolinate. L-Aspartate 4-semialdehyde + Pyruvate <=> (2S,4S)-4-Hydroxy-2,3,4,5-tetrahydrodipicolinate + H2O (R10147, EC 4.3.3.7). Catalysed by 4-hydroxy-tetrahydrodipicolinate synthase: dapA (NB647_03135).
  (2S,4S)-4-Hydroxy-2,3,4,5-tetrahydrodipicolinate => 2,3,4,5-Tetrahydrodipicolinate. 2,3,4,5-Tetrahydrodipicolinate + NAD+ + H2O <=> (2S,4S)-4-Hydroxy-2,3,4,5-tetrahydrodipicolinate + NADH + H+ (R04198, EC 1.17.1.8). Catalysed by 4-hydroxy-tetrahydrodipicolinate reductase: dapB (NB647_00150).
  (2S,4S)-4-Hydroxy-2,3,4,5-tetrahydrodipicolinate => 2,3,4,5-Tetrahydrodipicolinate. 2,3,4,5-Tetrahydrodipicolinate + NADP+ + H2O <=> (2S,4S)-4-Hydroxy-2,3,4,5-tetrahydrodipicolinate + NADPH + H+ (R04199, EC 1.17.1.8). Catalysed by 4-hydroxy-tetrahydrodipicolinate reductase: dapB.

## Other genes on the map
  asd (NB647_03275): aspartate-semialdehyde dehydrogenase [K00133; EC 1.2.1.11]
